Glyoxylate cycle in Desulfopila aestuarii DSM 18488

Class: Carbohydrate metabolism. Proteins placed by automatic annotation (unreviewed entries).

Sub-pathway: (S)-malate from isocitrate
Step 2 of 2: malate synthase (EC 2.3.3.9). Genes: glcB (SAMN02745220_00201, A0A1M7XWA0)
  glyoxylate + acetyl-CoA + H2O = (S)-malate + CoA + H(+) [RHEA:18181]
